Sulfur metabolism in Helicobacter suis HS1
Subsystem of EMBL GEMs Helicobacter suis HS1, a genome-scale metabolic model of Helicobacter suis HS1. It holds 5 reactions and 1 gene.
The model file names no subsystems; reactions are grouped by the subsystem or pathway that their identifiers have in BiGG, VMH, KEGG or MetaCyc, so a group may be only a fragment of its pathway.

1. Adenosine 5'-phosphosulfate reductase; (APSR), EC 1.8.4.10
   Adenosine 5'-phosphosulfate + Reduced thioredoxin -> AMP + 2 H+ + Sulfite + Oxidized thioredoxin  (cytosol)

2. Sulfite reductase (ferredoxin dependent) (SULR3)
   8 H+ + Sulfite + 3 Ferredoxin (reduced form 4:2) -> 3 H2O + Hydrogen sulfide + 3 Ferredoxin (oxidized form 4:2)  (cytosol)

3. Thiosulfate Reductase (TSULR3e), EC 2.8.1.3
   2 Reduced glutathione + Thiosulfate <-> Oxidized glutathione + Hydrogen sulfide + Sulfite  (cytosol)

4. FMNH2 dependent monooxygenase (FDMOtau)
   Reduced FMN + O2 + Taurine -> Aminoacetaldehyde + FMN + H+ + H2O + Sulfite  (cytosol)

5. Aminoacetaldehyde oxidation (ALDD31)
   Aminoacetaldehyde + H2O + Nicotinamide adenine dinucleotide -> Glycine + 2 H+ + Nicotinamide adenine dinucleotide - reduced  (cytosol)
   Genes: WP_040499263.1